# Lysine degradation - Campylobacter armoricus
KEGG pathway carm00310
Organism: Campylobacter armoricus (Prokaryotes > Bacteria > Campylobacterota > Campylobacter)
Projected from a reference pathway through KEGG orthologs, so not all of it need apply to this organism.
Class: Metabolism > Amino acid metabolism

Reactions:
- D-Lysine <=> 6-Amino-2-oxohexanoate. D-Lysine + 2-Oxo acid <=> 6-Amino-2-oxohexanoate + D-Amino acid (R02851, EC 2.6.1.21). Catalysed by D-alanine transaminase: CARM_1196.
